Chlorophyll a biosynthesis II

Organism: Ipomoea triloba
Source: Plant Reactome R-ITR-1119605; GO: chlorophyll biosynthetic process (GO:0015995)

Inferred computationally, by protein orthology, from the curated rice pathway; names of forms and residue numbers follow that pathway's proteins.

Part of: Cofactor biosyntheses

Steps in order:

(1) geranylgeranyl-chlorophyll a+NADPH->dihydrogeranylgeranyl-chlorophyll a+NADP+
Inputs: geranylgeranyl-chlorophyll a + NADPH
Outputs: dihydrogeranylgeranyl-chlorophyll a + NADP+
Location: plastid stroma
Catalyst: LOC116010427
Next: step 2

(2) dihydrogeranylgeranyl-chlorophyll a+NADPH->tetrahydrogeranylgeranyl-chlorophyll a+NADP+
Inputs: dihydrogeranylgeranyl-chlorophyll a + NADPH
Outputs: tetrahydrogeranylgeranyl-chlorophyll a + NADP+
Location: plastid stroma
Catalyst: LOC116010427
Next: step 3

(3) tetrahydrogeranylgeranyl-chlorophyll a+NADPH->chlorophyll a+NADP+
Inputs: tetrahydrogeranylgeranyl-chlorophyll a + NADPH
Outputs: chlorophyll a + NADP+
Location: plastid stroma
Catalyst: LOC116010427

Participating genes (1): LOC116010427